Purine nucleoside salvage in Horornis vulcanius

Class: Purine metabolism. Proteins placed by automatic annotation (unreviewed entries).

Member: purine-nucleoside phosphorylase (EC 2.4.2.1). Genes: Pnp_1 (HORVUL_R11238, A0A7L3MRY2)
  guanosine + phosphate = alpha-D-ribose 1-phosphate + guanine [RHEA:13233]
  inosine + phosphate = alpha-D-ribose 1-phosphate + hypoxanthine [RHEA:27646]
  2'-deoxyinosine + phosphate = 2-deoxy-alpha-D-ribose 1-phosphate + hypoxanthine [RHEA:27750]
  2'-deoxyguanosine + phosphate = 2-deoxy-alpha-D-ribose 1-phosphate + guanine [RHEA:27738]
Member: purine-nucleoside phosphorylase (EC 2.4.2.1). Genes: Pnp_0 (HORVUL_R02666, A0A7L3M5X7)
  inosine + phosphate = alpha-D-ribose 1-phosphate + hypoxanthine [RHEA:27646]
  guanosine + phosphate = alpha-D-ribose 1-phosphate + guanine [RHEA:13233]
  2'-deoxyguanosine + phosphate = 2-deoxy-alpha-D-ribose 1-phosphate + guanine [RHEA:27738]
  2'-deoxyinosine + phosphate = 2-deoxy-alpha-D-ribose 1-phosphate + hypoxanthine [RHEA:27750]
